Vibrio cholerae infection - Salinivibrio costicola
KEGG pathway scot05110
Organism: Salinivibrio costicola (Prokaryotes > Bacteria > other Gammaproteobacteria > Salinivibrio)
Genes are placed on KEGG's reference pathway by orthology. The organism may not use every step.
Class: Human Diseases > Infectious disease: bacterial

Genes:
HBA18_05895: peptidase M4 family protein [K08604; EC 3.4.24.25]
HBA18_14490: hemagglutinin [K08604; EC 3.4.24.25]
